D-ribose degradation in Metarhizium guizhouense ARSEF 977

Class: Carbohydrate metabolism. Proteins placed by automatic annotation (unreviewed entries).

Sub-pathway: D-ribose 5-phosphate from beta-D-ribopyranose
Step 2 of 2: ribokinase (EC 2.7.1.15). Genes: MGU_01175 (A0A0B4ICB4)
  D-ribose + ATP = D-ribose 5-phosphate + ADP + H(+) [RHEA:13697]
